Organism: Gloeomargarita lithophora Alchichica-D10. Proteins placed by automatic annotation (unreviewed entries).

Member: ferredoxin:protochlorophyllide reductase (ATP-dependent) (EC 1.3.7.7). Genes: chlB (GlitD10_2821, A0A1J0AGW4)
  chlorophyllide a + oxidized 2[4Fe-4S]-[ferredoxin] + 2 ADP + 2 phosphate = protochlorophyllide a + reduced 2[4Fe-4S]-[ferredoxin] + 2 ATP + 2 H2O [RHEA:28202]

Pathway: bacteriochlorophyll biosynthesis (porphyrin-containing compound metabolism) in Gloeomargarita lithophora Alchichica-D10.
